Organism: Gallus gallus

Receptors in cell-cell communication lists:
C4BPS2: listed by ConnectomeDB2025; inferred from the human pair; PMID 16785534
IFNAR1: listed by ConnectomeDB2025; inferred from the human pair; PMID 21856167, 17174979, 7932753, 1834641, 23872679, 23449591, 30171073
IFNAR2: listed by ConnectomeDB2025; inferred from the human pair; PMID 21856167, 11698684, 17174979, 10339405, 11888273, 21854986, 8969169, 10395669, 23872679, 30733680, 23449591, 30171073

Ligand: IFNA3
Protein name: Interferon type A3